Amino sugar and nucleotide sugar metabolism - Acidovorax sp. JS42
KEGG pathway ajs00520
Organism: Acidovorax sp. JS42 (Prokaryotes > Bacteria > Betaproteobacteria > Acidovorax)
Derived from the reference map by orthology, which does not show that the pathway is active here.
Class: Metabolism > Glycan biosynthesis and metabolism

## UDP-MurNAc biosynthesis, Fru-6P => UDP-MurNAc (module M00995, complete in this genome)
Step 1: D-Fructose 6-phosphate => D-Glucosamine 6-phosphate. L-Glutamine + D-Fructose 6-phosphate <=> L-Glutamate + D-Glucosamine 6-phosphate (R00768, EC 2.6.1.16). Catalysed by glutamine---fructose-6-phosphate transaminase (isomerizing): Ajs_0641.
Step 2: D-Glucosamine 6-phosphate <=> alpha-D-Glucosamine 1-phosphate. alpha-D-Glucosamine 1-phosphate <=> D-Glucosamine 6-phosphate (R02060, EC 5.4.2.10). Catalysed by phosphoglucosamine mutase: Ajs_2381.
Step 3: alpha-D-Glucosamine 1-phosphate => N-Acetyl-alpha-D-glucosamine 1-phosphate. Acetyl-CoA + alpha-D-Glucosamine 1-phosphate <=> CoA + N-Acetyl-alpha-D-glucosamine 1-phosphate (R05332, EC 2.3.1.157). Catalysed by bifunctional UDP-N-acetylglucosamine pyrophosphorylase / glucosamine-1-phosphate N-acetyltransferase: Ajs_0636.
Step 4: N-Acetyl-alpha-D-glucosamine 1-phosphate => UDP-N-acetyl-alpha-D-glucosamine. UTP + N-Acetyl-alpha-D-glucosamine 1-phosphate <=> Diphosphate + UDP-N-acetyl-alpha-D-glucosamine (R00416, EC 2.7.7.23). Catalysed by bifunctional UDP-N-acetylglucosamine pyrophosphorylase / glucosamine-1-phosphate N-acetyltransferase: Ajs_0636.
Step 5: UDP-N-acetyl-alpha-D-glucosamine => UDP-N-acetyl-3-(1-carboxyvinyl)-D-glucosamine. Phosphoenolpyruvate + UDP-N-acetyl-alpha-D-glucosamine <=> UDP-N-acetyl-3-(1-carboxyvinyl)-D-glucosamine + Orthophosphate (R00660, EC 2.5.1.7). Catalysed by UDP-N-acetylglucosamine 1-carboxyvinyltransferase: Ajs_0352, Ajs_0758.
Step 6: UDP-N-acetyl-3-(1-carboxyvinyl)-D-glucosamine => UDP-N-acetylmuramate. UDP-N-acetylmuramate + NAD+ <=> UDP-N-acetyl-3-(1-carboxyvinyl)-D-glucosamine + NADH + H+ (R03191, EC 1.3.1.98). Catalysed by UDP-N-acetylmuramate dehydrogenase: Ajs_2749. Alternatively: UDP-N-acetylmuramate + NADP+ <=> UDP-N-acetyl-3-(1-carboxyvinyl)-D-glucosamine + NADPH + H+ (R03192, EC 1.3.1.98). Catalysed by UDP-N-acetylmuramate dehydrogenase: Ajs_2749.

## UDP-MurNAc biosynthesis, anhMurNAc => UDP-MurNAc (module M00996, complete in this genome)
Step 1: 1,6-Anhydro-N-acetyl-beta-muramate => N-Acetylmuramic acid 6-phosphate. ATP + 1,6-Anhydro-N-acetyl-beta-muramate + H2O <=> ADP + N-Acetylmuramic acid 6-phosphate (R12755, EC 2.7.1.170). Catalysed by anhydro-N-acetylmuramic acid kinase: Ajs_0630.
Step 2: N-Acetylmuramic acid 6-phosphate => N-Acetylmuramate. N-Acetylmuramic acid 6-phosphate + H2O <=> N-Acetylmuramate + Orthophosphate (R11785, EC 3.1.3.105). Catalysed by N-acetyl-D-muramate 6-phosphate phosphatase: Ajs_2461.
Step 3: N-Acetylmuramate => N-Acetylmuramic acid alpha-1-phosphate. N-Acetylmuramate + ATP <=> N-Acetylmuramic acid alpha-1-phosphate + ADP (R11024, EC 2.7.1.221). Catalysed by N-acetylmuramate 1-kinase: Ajs_4113.
Step 4: N-Acetylmuramic acid alpha-1-phosphate => UDP-N-acetylmuramate. N-Acetylmuramic acid alpha-1-phosphate + UTP <=> UDP-N-acetylmuramate + Diphosphate (R11025, EC 2.7.7.99). Catalysed by N-acetyl-alpha-D-muramate 1-phosphate uridylyltransferase: Ajs_3958.

## UDP-GlcA/GalA biosynthesis, UDP-Glc => UDP-GlcA => UDP-GalA (module M00999, complete in this genome)
Step 1: UDP-glucose => UDP-glucuronate. UDP-glucose + H2O + 2 NAD+ <=> UDP-glucuronate + 2 NADH + 2 H+ (R00286, EC 1.1.1.22). Catalysed by UDPglucose 6-dehydrogenase: Ajs_0408.
Step 2: UDP-glucuronate <=> UDP-D-galacturonate (R01385, EC 5.1.3.6). Catalysed by UDP-glucuronate 4-epimerase: Ajs_0409.

## UDP-Glc biosynthesis, Glc => UDP-Glc (module M00549, partly present)
Step 1: alpha-D-Glucose => alpha-D-Glucose 6-phosphate. ATP + alpha-D-Glucose <=> ADP + alpha-D-Glucose 6-phosphate (R01786, EC 2.7.1.2). Catalysed by glucokinase: Ajs_0500.
Step 2: alpha-D-Glucose 6-phosphate <=> D-Glucose 1-phosphate. Reaction R00959. No gene is listed for this step.
Step 3: D-Glucose 1-phosphate <=> UDP-glucose. UTP + D-Glucose 1-phosphate <=> Diphosphate + UDP-glucose (R00289, EC 2.7.7.9). Catalysed by UTP--glucose-1-phosphate uridylyltransferase: Ajs_2897.

## Further reactions
- D-Mannose 6-phosphate <=> D-Mannose 1-phosphate (R01818, EC 5.4.2.8). Catalysed by phosphomannomutase: Ajs_2021.
- UDP-glucose <=> UDP-alpha-D-galactose (R00291, EC 5.1.3.2). Catalysed by UDP-glucose 4-epimerase: Ajs_0774.
- N-Acetyl-D-glucosamine => N-Acetyl-alpha-D-glucosamine 1-phosphate. N-Acetyl-D-glucosamine + ATP <=> N-Acetyl-alpha-D-glucosamine 1-phosphate + ADP (R08968, EC 2.7.1.162, 2.7.1.-). Catalysed by N-acetylmuramate 1-kinase: Ajs_4113.
- Chitobiose => N-Acetyl-D-glucosamine. Chitobiose + H2O <=> 2 N-Acetyl-D-glucosamine (R00022, EC 3.2.1.52). Catalysed by beta-N-acetylhexosaminidase: Ajs_3261.
- alpha-D-Glucose 6-phosphate <=> beta-D-Fructose 6-phosphate (R02740, EC 5.3.1.9). Catalysed by glucose-6-phosphate isomerase: Ajs_0697.
- alpha-D-Glucose 6-phosphate <=> D-Fructose 6-phosphate (R13199, EC 5.3.1.9). Catalysed by glucose-6-phosphate isomerase: Ajs_0697.
- D-Glucose 1-phosphate => dTDP-glucose. dTTP + D-Glucose 1-phosphate <=> Diphosphate + dTDP-glucose (R02328, EC 2.7.7.24). Catalysed by glucose-1-phosphate thymidylyltransferase: Ajs_0539.
- D-Mannose => D-Mannose 6-phosphate. Protein N(pi)-phospho-L-histidine + D-Mannose <=> Protein histidine + D-Mannose 6-phosphate (R02630, EC 2.7.1.191). Catalysed by mannose PTS system EIIA component: Ajs_0295.

## Compounds on the reference map, across all species
UDP-glucose; D-Glucose; UDP-N-acetyl-alpha-D-glucosamine; UDP-alpha-D-galactose; D-Fructose 6-phosphate; D-Fructose; GDP-mannose; D-Glucose 1-phosphate; N-Acetyl-D-glucosamine; D-Mannose; UDP-glucuronate; D-Xylose; UDP-D-xylose; D-Glucuronate; UDP-N-acetyl-D-galactosamine; D-Arabinose; L-Arabinose; alpha-D-Glucose; D-Mannose 6-phosphate; GDP-L-fucose; D-Glucosamine; D-Galacturonate; D-Glucosamine 6-phosphate; N-Acetyl-D-glucosamine 6-phosphate; GDP-glucose; alpha-D-Galactose 1-phosphate; Chitin; ADP-glucose; CDP-glucose; UDP-D-galacturonate; D-Mannose 1-phosphate; N-Acetyl-D-mannosamine; alpha-D-Glucose 6-phosphate; Pectin; Chitosan; dTDP-glucose; UDP-L-arabinose; GDP-D-mannuronate; alpha-D-Galactose; L-Fucose; UDP-N-acetylmuramate; N-Acetyl-D-galactosamine; UDP-N-acetyl-D-mannosamine; UDP-apiose; Chitobiose; D-Galactosamine; GDP-L-galactose; 1,4-beta-D-Xylan; Arabinan; N-Acetylmuramate; L-Fucose 1-phosphate; UDP-alpha-D-galactofuranose; alpha-D-Xylose 1-phosphate; beta-L-Arabinose 1-phosphate; 1-Phospho-alpha-D-galacturonate; N-Acetyl-D-mannosamine 6-phosphate; N-Acetyl-alpha-D-glucosamine 1-phosphate; UDP-N-acetyl-3-(1-carboxyvinyl)-D-glucosamine; D-Glucuronate 1-phosphate; D-Glucosaminide; alpha-D-Glucosamine 1-phosphate; N-Acetyl-D-galactosamine 6-phosphate; D-Galactosamine 6-phosphate; UDP-6-sulfoquinovose; GDP-L-gulose; alpha-D-Arabinopyranose 1-phosphate; N-Acetylmuramic acid 6-phosphate; GDP-D-arabinopyranose; N-Acetyl-alpha-D-galactosamine 1-phosphate; UDP-L-arabinofuranose; 1,6-Anhydro-N-acetyl-beta-muramate; N-Acetylmuramic acid alpha-1-phosphate; alpha-D-Galactosamine 1-phosphate

## Modules complete in this genome
- UDP-GlcNAc biosynthesis, prokaryotes, Fru-6P => UDP-GlcNAc (M00909)
- UDP-MurNAc biosynthesis, Fru-6P => UDP-MurNAc (M00995)
- UDP-GlcA/GalA biosynthesis, UDP-Glc => UDP-GlcA => UDP-GalA (M00999)
- UDP-MurNAc biosynthesis, anhMurNAc => UDP-MurNAc (M00996)

## Related pathways
- Glycolysis / Gluconeogenesis; Pentose and glucuronate interconversions; Fructose and mannose metabolism; Galactose metabolism; Ascorbate and aldarate metabolism; Starch and sucrose metabolism; Streptomycin biosynthesis; Polyketide sugar unit biosynthesis; Acarbose and validamycin biosynthesis; Lipopolysaccharide biosynthesis; Biosynthesis of various nucleotide sugars; Peptidoglycan biosynthesis
